Ligand: Pag.A06G000844.1.v3.1
Organism: Populus alba x Populus glandulosa

Receptors in cell-cell communication lists:
Pag.A04G000920.2.v3.1: listed by PlantPhoneDB; from orthologs
Pag.A04G000920.3.v3.1: listed by PlantPhoneDB; from orthologs
Pag.A06G000148.7.v3.1: listed by PlantPhoneDB; from orthologs
Pag.A06G002216.2.v3.1: listed by PlantPhoneDB; from orthologs
Pag.A11G000246.3.v3.1: listed by PlantPhoneDB; from orthologs
Pag.A11G000246.4.v3.1: listed by PlantPhoneDB; from orthologs
Pag.A18G000128.1.v3.1: listed by PlantPhoneDB; from orthologs
Pag.B03G002367.3.v3.1: listed by PlantPhoneDB; from orthologs
Pag.B03G002367.4.v3.1: listed by PlantPhoneDB; from orthologs
Pag.B03G002367.5.v3.1: listed by PlantPhoneDB; from orthologs
Pag.B03G002367.8.v3.1: listed by PlantPhoneDB; from orthologs
Pag.B03G002367.9.v3.1: listed by PlantPhoneDB; from orthologs
Pag.B04G000889.1.v3.1: listed by PlantPhoneDB; from orthologs
Pag.B06G000043.5.v3.1: listed by PlantPhoneDB; from orthologs
Pag.B10G001017.1.v3.1: listed by PlantPhoneDB; from orthologs